DNA replication - Eremothecium cymbalariae
KEGG pathway erc03030
Organism: Eremothecium cymbalariae (Eukaryotes > Fungi > Ascomycetes > Saccharomycetes)
Derived from the reference map by orthology, which does not show that the pathway is active here.
Only part of this genome's gene assignments is listed here.
Class: Genetic Information Processing > Replication and repair

A complex network of interacting proteins and enzymes is required for DNA replication. Generally, DNA replication follows a multistep enzymatic pathway. At the DNA replication fork, a DNA helicase (DnaB or MCM complex) precedes the DNA synthetic machinery and unwinds the duplex parental DNA in cooperation with the SSB or RPA. On the leading strand, replication occurs continuously in a 5 to 3 direction, whereas on the lagging strand, DNA replication occurs discontinuously by synthesis and joining of short Okazaki fragments. In prokaryotes, the leading strand replication apparatus consists of a DNA polymerase (pol III core), a sliding clamp (beta), and a clamp loader (gamma delta complex). The DNA primase (DnaG) is needed to form RNA primers. Normally, during replication of the lagging-strand DNA template, an RNA primer is removed either by an RNase H or by the 5 to 3 exonuclease activity of DNA pol I, and the DNA ligase joins the Okazaki fragments. In eukaryotes, three DNA polymerases (alpha, delta, and epsilon) have been identified. DNA primase forms a permanent complex with DNA polymerase alpha. PCNA and RFC function as a clamp and a clamp loader. FEN 1 and RNase H1 remove the RNA from the Okazaki fragments and DNA ligase I joins the DNA.

Genes
  Ecym_3117: Hypothetical protein [K02209; EC 5.6.2.3]
  Ecym_1173: hypothetical protein [K02210; EC 5.6.2.3]
  Ecym_8360: Hypothetical protein [K02212; EC 5.6.2.3]
  Ecym_5409: hypothetical protein [K02320; EC 2.7.7.7]
  Ecym_7448: DNA polymerase alpha subunit B [K02321]
  Ecym_1099: hypothetical protein [K02324; EC 2.7.7.7]
  Ecym_2806: Hypothetical protein [K02325; EC 2.7.7.7]
  Ecym_4295: hypothetical protein [K02326; EC 2.7.7.7]
  Ecym_5625: hypothetical protein [K02327; EC 2.7.7.7]
  Ecym_4733: hypothetical protein [K02328]
  Ecym_2352: Hypothetical protein [K02540; EC 5.6.2.3]
  Ecym_3575: Hypothetical protein [K02541; EC 5.6.2.3]
  Ecym_1219: hypothetical protein [K02542; EC 5.6.2.3]
  Ecym_1265: hypothetical protein [K02684; EC 2.7.7.102]
  Ecym_4581: DNA primase large subunit [K02685]
  Ecym_2463: Hypothetical protein [K03469; EC 3.1.26.4]
  Ecym_1380: hypothetical protein [K03504]
  Ecym_6281: hypothetical protein [K03506; EC 2.7.7.7]
  Ecym_7411: hypothetical protein [K04799; EC 3.1.-.-]
  Ecym_7458: hypothetical protein [K04802]
  Ecym_6168: hypothetical protein [K07466]
  Ecym_2034: Hypothetical protein [K10739]
  Ecym_5575: hypothetical protein [K10742; EC 5.6.2.3, 3.1.-.-]
  Ecym_5390: hypothetical protein [K10743; EC 3.1.26.4]
  Ecym_8322: Hypothetical protein [K10754]
  Ecym_2792: Hypothetical protein [K10755]
  Ecym_3150: Hypothetical protein [K10755]
  Ecym_3534: Hypothetical protein [K10756]
  Ecym_7452: hypothetical protein [K10756]
